L-lysine biosynthesis via DAP pathway in Pseudoxanthomonas suwonensis

Class: Amino-acid biosynthesis. Proteins placed by automatic annotation (unreviewed entries).

Sub-pathway: (S)-tetrahydrodipicolinate from L-aspartate
Step 1 of 4: aspartate kinase (EC 2.7.2.4); homoserine dehydrogenase (EC 1.1.1.3). Genes: WQ53_01165 (A0A0E3YZN9)
  L-aspartate + ATP = 4-phospho-L-aspartate + ADP [RHEA:23776]
  L-homoserine + NAD(+) = L-aspartate 4-semialdehyde + NADH + H(+) [RHEA:15757]
  L-homoserine + NADP(+) = L-aspartate 4-semialdehyde + NADPH + H(+) [RHEA:15761]
Step 2 of 4: aspartate-semialdehyde dehydrogenase (EC 1.2.1.11). Genes: asd (WQ53_01725, A0A0E3Z1J5)
  L-aspartate 4-semialdehyde + phosphate + NADP(+) = 4-phospho-L-aspartate + NADPH + H(+) [RHEA:24284]
Step 3 of 4: 4-hydroxy-tetrahydrodipicolinate synthase (EC 4.3.3.7). Genes: dapA (WQ53_02485, A0A0E3UM75), dapA (WQ53_13290, A0A0E3Z4Q0)
  L-aspartate 4-semialdehyde + pyruvate = (2S,4S)-4-hydroxy-2,3,4,5-tetrahydrodipicolinate + H2O + H(+) [RHEA:34171]
Step 4 of 4: 4-hydroxy-tetrahydrodipicolinate reductase (EC 1.17.1.8). Genes: dapB (WQ53_14570, A0A0E3UP65)
  (S)-2,3,4,5-tetrahydrodipicolinate + NADP(+) + H2O = (2S,4S)-4-hydroxy-2,3,4,5-tetrahydrodipicolinate + NADPH + H(+) [RHEA:35331]
  (S)-2,3,4,5-tetrahydrodipicolinate + NAD(+) + H2O = (2S,4S)-4-hydroxy-2,3,4,5-tetrahydrodipicolinate + NADH + H(+) [RHEA:35323]

Sub-pathway: LL-2,6-diaminopimelate from (S)-tetrahydrodipicolinate (succinylase route)
Step 1 of 3: 2,3,4,5-tetrahydropyridine-2,6-dicarboxylate N-succinyltransferase (EC 2.3.1.117). Genes: dapD (WQ53_12835, A0A0E3Z3I2)
  (S)-2,3,4,5-tetrahydrodipicolinate + succinyl-CoA + H2O = (S)-2-succinylamino-6-oxoheptanedioate + CoA [RHEA:17325]
Step 3 of 3: succinyl-diaminopimelate desuccinylase (EC 3.5.1.18). Genes: dapE (WQ53_12845, A0A0E3UNV9)
  N-succinyl-(2S,6S)-2,6-diaminopimelate + H2O = (2S,6S)-2,6-diaminopimelate + succinate [RHEA:22608]

Sub-pathway: DL-2,6-diaminopimelate from LL-2,6-diaminopimelate
Step 1 of 1: diaminopimelate epimerase (EC 5.1.1.7). Genes: dapF (WQ53_06580, A0A0E3UMN1)
  (2S,6S)-2,6-diaminopimelate = meso-2,6-diaminopimelate [RHEA:15393]

Not placed at a step:
Other members. Genes: WQ53_12420 (A0A0E3Z2H2)
